Polypeptide chain elongation in Nocardioides exalbidus

Class: Protein biosynthesis. Proteins placed by automatic annotation (unreviewed entries).

Other members. Genes: efp (SAMN04489844_4053, A0A1H4Z973)
